L-cysteine biosynthesis in Paraglaciecola psychrophila 170

Class: Amino-acid biosynthesis. Proteins placed by automatic annotation (unreviewed entries).

Sub-pathway: L-cysteine from L-serine
Step 1 of 2: serine O-acetyltransferase (EC 2.3.1.30). Genes: C427_5257 (K7AM98)
  L-serine + acetyl-CoA = O-acetyl-L-serine + CoA [RHEA:24560]
Step 2 of 2: cysteine synthase (EC 2.5.1.47). Genes: C427_2972 (K7AM00)
  O-acetyl-L-serine + hydrogen sulfide = L-cysteine + acetate [RHEA:14829]
